# Cell cycle organisation > mitosis and meiosis > metaphase to anaphase transition > Anaphase-Promoting Complex/Cyclosome (APC/C)-dependent ubiquitination > activator protein (FZR)

Organism: Utricularia gibba
Source: MapMan bin assignment (PLAZA 5.0)

Genes assigned to this bin (1):
- unitig_0.g1022

Identifier: 13.3.3.1.3
Parent bin: Cell cycle organisation > mitosis and meiosis > metaphase to anaphase transition > Anaphase-Promoting Complex/Cyclosome (APC/C)-dependent ubiquitination
